UMP biosynthesis via de novo pathway in Pleionea mediterranea

Class: Pyrimidine metabolism. Proteins placed by automatic annotation (unreviewed entries).

Sub-pathway: (S)-dihydroorotate from bicarbonate
Step 1 of 3: carbamoyl-phosphate synthase (glutamine-hydrolyzing) (EC 6.3.5.5); glutaminase (EC 3.5.1.2). Genes: carA (C8D97_10270, A0A316FZ63)
  hydrogencarbonate + L-glutamine + 2 ATP + H2O = carbamoyl phosphate + L-glutamate + 2 ADP + phosphate + 2 H(+) [RHEA:18633]
  L-glutamine + H2O = L-glutamate + NH4(+) [RHEA:15889]
Step 1 of 3: carbamoyl-phosphate synthase (glutamine-hydrolyzing) (EC 6.3.5.5); carbamoyl-phosphate synthase (ammonia) (EC 6.3.4.16). Genes: carB (C8D97_10271, A0A316FZ38)
  hydrogencarbonate + L-glutamine + 2 ATP + H2O = carbamoyl phosphate + L-glutamate + 2 ADP + phosphate + 2 H(+) [RHEA:18633]
  hydrogencarbonate + NH4(+) + 2 ATP = carbamoyl phosphate + 2 ADP + phosphate + 2 H(+) [RHEA:18029]
Step 2 of 3: aspartate carbamoyltransferase (EC 2.1.3.2). Genes: C8D97_11469 (A0A316FD59)
  carbamoyl phosphate + L-aspartate = N-carbamoyl-L-aspartate + phosphate + H(+) [RHEA:20013]
Step 3 of 3: dihydroorotase (EC 3.5.2.3). Genes: pyrC (C8D97_101278, A0A316G3S0)
  (S)-dihydroorotate + H2O = N-carbamoyl-L-aspartate + H(+) [RHEA:24296]

Sub-pathway: orotate from (S)-dihydroorotate (quinone route)
Step 1 of 1: dihydroorotate dehydrogenase (quinone) (EC 1.3.5.2). Genes: pyrD (C8D97_1202, A0A316F8U8)
  (S)-dihydroorotate + a quinone = orotate + a quinol [RHEA:30187]

Sub-pathway: UMP from orotate
Step 1 of 2: orotate phosphoribosyltransferase (EC 2.4.2.10). Genes: pyrE (C8D97_102204, A0A316FYP0)
  orotidine 5'-phosphate + diphosphate = orotate + 5-phospho-alpha-D-ribose 1-diphosphate [RHEA:10380]
Step 2 of 2: orotidine-5'-phosphate decarboxylase (EC 4.1.1.23). Genes: pyrF (C8D97_106147, A0A316FQG9)
  orotidine 5'-phosphate + H(+) = UMP + CO2 [RHEA:11596]

Not placed at a step:
Other members. Genes: C8D97_105107 (A0A316FU46)
